Organism: Marmoricola solisilvae YR1, genome GCF_031656915.1 (Actinomycetota); 8 of 12 orthologous groups of one pathway present.

- ribA, GTP cyclohydrolase II (COG0807; EC 3.5.4.25): Q9R13_RS01720 (WP_310963317.1, 457 aa)
  GTP + 4 H2O = 2,5-diamino-6-hydroxy-4-(5-phosphoribosylamino)-pyrimidine + formate + 2 phosphate + 3 H(+)
- ArfB, 2-amino-5-formylamino-6-ribosylaminopyrimidin-4-one 5'-monophosphate deformylase (COG1402; EC 3.5.1.102): Q9R13_RS17480 (WP_310962451.1, 255 aa)
  2-amino-5-formylamino-6-(5-phospho-D-ribosylamino)pyrimidin-4(3H)-one + H2O = 2,5-diamino-6-(1-D-ribosylamino)pyrimidin-4(3H)-one 5'-phosphate + formate + H(+)
- RibD1, Diaminohydroxyphosphoribosylaminopyrimidine deaminase (COG0117; EC 3.5.4.26): Q9R13_RS01710 (WP_310963315.1, 354 aa)
  2,5-diamino-6-hydroxy-4-(5-phosphoribosylamino)-pyrimidine + H2O + H(+) = 5-amino-6-(5-phospho-D-ribosylamino)uracil + NH4(+)
- RibD2, 5-amino-6-(5-phosphoribosylamino)uracil reductase (COG1985; EC 1.1.1.193): Q9R13_RS01710 (WP_310963315.1, 354 aa), Q9R13_RS16380 (WP_310962243.1, 229 aa)
  5-amino-6-(5-phospho-D-ribitylamino)uracil + NADP(+) = 5-amino-6-(5-phospho-D-ribosylamino)uracil + NADPH + H(+)
- RibB, 3,4-dihydroxy-2-butanone 4-phosphate synthase (COG0108; EC 4.1.99.12): Q9R13_RS01720 (WP_310963317.1, 457 aa)
  D-ribulose 5-phosphate = (2S)-2-hydroxy-3-oxobutyl phosphate + formate + H(+)
- RibE, 6,7-dimethyl-8-ribityllumazine synthase (COG0054; EC 2.5.1.78): Q9R13_RS01725 (WP_310963318.1, 163 aa)
  (2S)-2-hydroxy-3-oxobutyl phosphate + 5-amino-6-(D-ribitylamino)uracil = 6,7-dimethyl-8-(1-D-ribityl)lumazine + phosphate + 2 H2O + H(+)
- RibC, Riboflavin synthase (COG0307; EC 2.5.1.9): Q9R13_RS01715 (WP_310963316.1, 196 aa)
  2 6,7-dimethyl-8-(1-D-ribityl)lumazine + H(+) = 5-amino-6-(D-ribitylamino)uracil + riboflavin
- RibF1, FAD synthase (COG0196; EC 2.7.7.2): Q9R13_RS19855 (WP_310965132.1, 307 aa)
  FMN + ATP + H(+) = FAD + diphosphate
Not found in this genome: gch3 (COG2429), RibCA (COG1731), RifK (COG1339), RibL (COG0615)

Pathway or system: Riboflavin/FAD biosynthesis.
